Lelliottia_amnigena_S13_bc13_testmultiplegenomes (TheMEMOLab/SalmonMicrobialGenomeAtlas_SMGA): Cysteine and methionine metabolism
Organism: Lelliottia amnigena
30 reactions and 34 genes.
The model file names no subsystems; reactions are grouped by the subsystem or pathway that their identifiers have in BiGG, VMH, KEGG or MetaCyc, so a group may be only a fragment of its pathway.

1. acetyl CoA L serine O acetyltransferase, EC 2.3.1.30
   Acetyl-CoA + L-Serine => Coenzyme A + O-Acetyl-L-serine  (cytosol)
   Genes: Lelliottia_amnigena_S13_bc13__testmultiplegenomes.RAST.CDS.3702

2. O3 acetyl L serine hydrogen sulfide 2 amino 2 carboxyethyltransferase, EC 2.5.1.47, 2.5.1.65
   O-Acetyl-L-serine + Hydrogen sulfide => Acetate + L-Cysteine  (cytosol)
   Genes: Lelliottia_amnigena_S13_bc13__testmultiplegenomes.RAST.CDS.158 or Lelliottia_amnigena_S13_bc13__testmultiplegenomes.RAST.CDS.163

3. O3 Acetyl L serine acetate lyase adding hydrogen sulfide, EC 2.5.1.47, 2.5.1.48
   O-Acetyl-L-serine + Thiosulfate <=> H+ + Acetate + S-Sulfo-L-cysteine  (cytosol)
   Genes: Lelliottia_amnigena_S13_bc13__testmultiplegenomes.RAST.CDS.158

4. O Acetyl L homoserine succinate lyase adding cysteine, EC 2.5.1.48
   L-Cysteine + O Acetyl L homoserine <=> H+ + Acetate + L-Cystathionine  (cytosol)
   Genes: Lelliottia_amnigena_S13_bc13__testmultiplegenomes.RAST.CDS.4011

5. RXN 721d
   L-Cysteine + O Acetyl L homoserine <=> H+ + Acetate + L-Cystathionine  (cytosol)
   Genes: Lelliottia_amnigena_S13_bc13__testmultiplegenomes.RAST.CDS.4011

6. O Succinyl L homoserine succinate lyase adding cysteine, EC 2.5.1.48, 4.2.99.9
   L-Cysteine + O-Succinyl-L-homoserine <=> H+ + Succinate + L-Cystathionine  (cytosol)
   Genes: Lelliottia_amnigena_S13_bc13__testmultiplegenomes.RAST.CDS.4011

7. L Cysteine hydrogen sulfide lyase deaminating pyruvate forming, EC 4.1.99.1, 4.4.1.1, 4.4.1.28
   H2O + L-Cysteine => H+ + Ammonium + Pyruvate + Hydrogen sulfide  (cytosol)
   Genes: Lelliottia_amnigena_S13_bc13__testmultiplegenomes.RAST.CDS.1849

8. D cysteine sulfide lyase deaminating pyruvate forming, EC 4.4.1.15
   H2O + D-Cysteine <=> H+ + Ammonium + Pyruvate + Hydrogen sulfide  (cytosol)
   Genes: Lelliottia_amnigena_S13_bc13__testmultiplegenomes.RAST.CDS.692

9. O4 succinyl L homoserine hydrogen sulfide S 3 amino 3 carboxypropyltransferase, EC 2.5.1.-, 2.5.1.48
   Hydrogen sulfide + O-Succinyl-L-homoserine => L-Homocysteine + Succinate  (cytosol)
   Genes: Lelliottia_amnigena_S13_bc13__testmultiplegenomes.RAST.CDS.4011

10. S Adenosyl L methionine L homocysteine S methyltransferase, EC 2.1.1.10
   S-Adenosyl-L-methionine + L-Homocysteine => H+ + L-Methionine + S-Adenosyl-L-homocysteine  (cytosol)
   Genes: Lelliottia_amnigena_S13_bc13__testmultiplegenomes.RAST.CDS.2953 or Lelliottia_amnigena_S13_bc13__testmultiplegenomes.RAST.CDS.2954

11. S Adenosyl L homocysteine hydrolase, EC 3.3.1.1
   H2O + S-Adenosyl-L-homocysteine => Adenosine + L-Homocysteine  (cytosol)
   Genes: unknown gene

12. 5 Methyltetrahydrofolate L homocysteine S methyltransferase, EC 2.1.1.13
   L-Homocysteine + 5-Methyltetrahydrofolate <=> L-Methionine + 5,6,7,8-Tetrahydrofolate  (cytosol)
   Genes: Lelliottia_amnigena_S13_bc13__testmultiplegenomes.RAST.CDS.3592

13. ATP L methionine S adenosyltransferase, EC 2.5.1.6
   ATP + H2O + L-Methionine => H+ + Phosphate + Diphosphate + S-Adenosyl-L-methionine  (cytosol)
   Genes: Lelliottia_amnigena_S13_bc13__testmultiplegenomes.RAST.CDS.4833

14. S adenosyl L methionine carboxy lyase 5 deoxy 5 adenosyl3 aminopropylmethylsulfonium forming, EC 4.1.1.50
   H+ + S-Adenosyl-L-methionine => CO2 + S-Adenosylmethioninamine  (cytosol)
   Genes: Lelliottia_amnigena_S13_bc13__testmultiplegenomes.RAST.CDS.3084

15. S adenosylmethioninamine putrescine 3 aminopropyltransferase, EC 2.5.1.16
   S-Adenosylmethioninamine + Putrescine => H+ + 5-Methylthioadenosine + Spermidine  (cytosol)
   Genes: Lelliottia_amnigena_S13_bc13__testmultiplegenomes.RAST.CDS.3083

16. Methylthioadenosine methylthioribohydrolase, EC 3.2.2.16, 3.2.2.9
   H2O + 5-Methylthioadenosine <=> Adenine + 5-Methylthio-D-ribose  (cytosol)
   Genes: Lelliottia_amnigena_S13_bc13__testmultiplegenomes.RAST.CDS.3050 and Lelliottia_amnigena_S13_bc13__testmultiplegenomes.RAST.CDS.3050

17. ATP S5 methyl 5 thio D ribose 1 phosphotransferase, EC 2.7.1.100
   ATP + 5-Methylthio-D-ribose => H+ + ADP + 5-Methylthio-5-deoxy-D-ribose 1-phosphate  (cytosol)
   Genes: Lelliottia_amnigena_S13_bc13__testmultiplegenomes.RAST.CDS.2636

18. 5 Methylthio 5 deoxy D ribose 1 phosphate ketol isomerase, EC 5.3.1.23
   5-Methylthio-5-deoxy-D-ribose 1-phosphate <=> 5-Methylthio-5-deoxy-D-ribulose 1-phosphate  (cytosol)
   Genes: Lelliottia_amnigena_S13_bc13__testmultiplegenomes.RAST.CDS.2634 or Lelliottia_amnigena_S13_bc13__testmultiplegenomes.RAST.CDS.2635

19. S methyl 5 thio D ribulose 1 phosphate hydro lyase, EC 4.2.1.109
   5-Methylthio-5-deoxy-D-ribulose 1-phosphate => H2O + 2,3-diketo-5-methylthio-1-phosphopentane  (cytosol)
   Genes: Lelliottia_amnigena_S13_bc13__testmultiplegenomes.RAST.CDS.2629

20. 2 3 diketo 5 methylthiopentyl 1 phosphate keto enol isomerase, EC 3.1.3.77, 5.3.2.5
   2,3-diketo-5-methylthio-1-phosphopentane <=> 2-Hydroxy-3-keto-5-methylthiopentenyl-1-phosphate  (cytosol)
   Genes: Lelliottia_amnigena_S13_bc13__testmultiplegenomes.RAST.CDS.2630

21. 2 hydroxy 5 methylthio 3 oxopent 1 enyl phosphate phosphohydrolase, EC 3.1.3.77, 3.1.3.87
   H2O + 2-Hydroxy-3-keto-5-methylthiopentenyl-1-phosphate => Phosphate + 1,2-Dihydroxy-5-(methylthio)pent-1-en-3-one  (cytosol)
   Genes: Lelliottia_amnigena_S13_bc13__testmultiplegenomes.RAST.CDS.2630

22. 1 2 dihydroxy 5 methylthiopent 1 en 3 one oxygen oxidoreductase formate forming, EC 1.13.11.54
   O2 + 1,2-Dihydroxy-5-(methylthio)pent-1-en-3-one => 2 H+ + Formate + 2-keto-4-methylthiobutyrate  (cytosol)
   Genes: Lelliottia_amnigena_S13_bc13__testmultiplegenomes.RAST.CDS.2631

23. R07396, EC 2.6.1.5, 2.6.1.57
   L-Glutamate + 2-keto-4-methylthiobutyrate <=> 2-Oxoglutarate + L-Methionine  (cytosol)
   Genes: Lelliottia_amnigena_S13_bc13__testmultiplegenomes.RAST.CDS.2628

24. L Cysteine 2 oxoglutarate aminotransferase, EC 2.6.1.1, 2.6.1.3
   2-Oxoglutarate + L-Cysteine <=> L-Glutamate + Mercaptopyruvate  (cytosol)
   Genes: Lelliottia_amnigena_S13_bc13__testmultiplegenomes.RAST.CDS.1487 or Lelliottia_amnigena_S13_bc13__testmultiplegenomes.RAST.CDS.1486 or Lelliottia_amnigena_S13_bc13__testmultiplegenomes.RAST.CDS.2273 or Lelliottia_amnigena_S13_bc13__testmultiplegenomes.RAST.CDS.2809 or Lelliottia_amnigena_S13_bc13__testmultiplegenomes.RAST.CDS.2810 or Lelliottia_amnigena_S13_bc13__testmultiplegenomes.RAST.CDS.2671 or Lelliottia_amnigena_S13_bc13__testmultiplegenomes.RAST.CDS.2823 or Lelliottia_amnigena_S13_bc13__testmultiplegenomes.RAST.CDS.3273

25. 5 Methyltetrahydropteroyltri L glutamate L homocysteine S methyltransferase, EC 2.1.1.14
   L-Homocysteine + 5mthglu <=> L-Methionine + thglu  (cytosol)
   Genes: Lelliottia_amnigena_S13_bc13__testmultiplegenomes.RAST.CDS.1213 or Lelliottia_amnigena_S13_bc13__testmultiplegenomes.RAST.CDS.1212 or Lelliottia_amnigena_S13_bc13__testmultiplegenomes.RAST.CDS.4092

26. L methionine oxidized thioredoxin S oxidoreductase, EC 1.8.4.13, 1.8.4.14
   H2O + L-Methionine + Oxidized thioredoxin <=> Reduced thioredoxin + L-Methionine Sulfoxide  (cytosol)
   Genes: Lelliottia_amnigena_S13_bc13__testmultiplegenomes.RAST.CDS.3400 or Lelliottia_amnigena_S13_bc13__testmultiplegenomes.RAST.CDS.824

27. 5 methylthio 2 3 dioxopentyl phosphate phosphohydrolase isomerizing, EC 3.1.3.77
   H2O + 2,3-diketo-5-methylthio-1-phosphopentane => Phosphate + 1,2-Dihydroxy-5-(methylthio)pent-1-en-3-one  (cytosol)
   Genes: Lelliottia_amnigena_S13_bc13__testmultiplegenomes.RAST.CDS.2630

28. S Adenosyl L homocysteine homocysteinylribohydrolase, EC 3.2.2.9
   H2O + S-Adenosyl-L-homocysteine <=> Adenine + S-Ribosyl-L-homocysteine  (cytosol)
   Genes: Lelliottia_amnigena_S13_bc13__testmultiplegenomes.RAST.CDS.3050

29. Succinyl CoA L homoserine O succinyltransferase, EC 2.3.1.46
   Succinyl-CoA + L-Homoserine => Coenzyme A + O-Succinyl-L-homoserine  (cytosol)
   Genes: Lelliottia_amnigena_S13_bc13__testmultiplegenomes.RAST.CDS.3597

30. O Succinyl L homoserine succinate lyase deaminating 2 oxobutanoate forming, EC 2.5.1.48, 4.3.1.-
   H2O + O-Succinyl-L-homoserine => H+ + Ammonium + Succinate + 2-Oxobutanoate  (cytosol)
   Genes: Lelliottia_amnigena_S13_bc13__testmultiplegenomes.RAST.CDS.4011

Genes: Lelliottia_amnigena_S13_bc13__testmultiplegenomes.RAST.CDS.4833, Lelliottia_amnigena_S13_bc13__testmultiplegenomes.RAST.CDS.3084, Lelliottia_amnigena_S13_bc13__testmultiplegenomes.RAST.CDS.3050, Lelliottia_amnigena_S13_bc13__testmultiplegenomes.RAST.CDS.3702, Lelliottia_amnigena_S13_bc13__testmultiplegenomes.RAST.CDS.2953, Lelliottia_amnigena_S13_bc13__testmultiplegenomes.RAST.CDS.2954, Lelliottia_amnigena_S13_bc13__testmultiplegenomes.RAST.CDS.1849, Lelliottia_amnigena_S13_bc13__testmultiplegenomes.RAST.CDS.1487, Lelliottia_amnigena_S13_bc13__testmultiplegenomes.RAST.CDS.1486, Lelliottia_amnigena_S13_bc13__testmultiplegenomes.RAST.CDS.2273, Lelliottia_amnigena_S13_bc13__testmultiplegenomes.RAST.CDS.2809, Lelliottia_amnigena_S13_bc13__testmultiplegenomes.RAST.CDS.2810, Lelliottia_amnigena_S13_bc13__testmultiplegenomes.RAST.CDS.2671, Lelliottia_amnigena_S13_bc13__testmultiplegenomes.RAST.CDS.2823, Lelliottia_amnigena_S13_bc13__testmultiplegenomes.RAST.CDS.3273, Lelliottia_amnigena_S13_bc13__testmultiplegenomes.RAST.CDS.158, Lelliottia_amnigena_S13_bc13__testmultiplegenomes.RAST.CDS.163, Lelliottia_amnigena_S13_bc13__testmultiplegenomes.RAST.CDS.3592, Lelliottia_amnigena_S13_bc13__testmultiplegenomes.RAST.CDS.4011, Lelliottia_amnigena_S13_bc13__testmultiplegenomes.RAST.CDS.3597, Lelliottia_amnigena_S13_bc13__testmultiplegenomes.RAST.CDS.692, Lelliottia_amnigena_S13_bc13__testmultiplegenomes.RAST.CDS.3083, Lelliottia_amnigena_S13_bc13__testmultiplegenomes.RAST.CDS.2636, Lelliottia_amnigena_S13_bc13__testmultiplegenomes.RAST.CDS.1213, Lelliottia_amnigena_S13_bc13__testmultiplegenomes.RAST.CDS.1212, Lelliottia_amnigena_S13_bc13__testmultiplegenomes.RAST.CDS.4092, Lelliottia_amnigena_S13_bc13__testmultiplegenomes.RAST.CDS.2634, Lelliottia_amnigena_S13_bc13__testmultiplegenomes.RAST.CDS.2635, Lelliottia_amnigena_S13_bc13__testmultiplegenomes.RAST.CDS.2631, Lelliottia_amnigena_S13_bc13__testmultiplegenomes.RAST.CDS.2629, Lelliottia_amnigena_S13_bc13__testmultiplegenomes.RAST.CDS.2630, Lelliottia_amnigena_S13_bc13__testmultiplegenomes.RAST.CDS.2628, Lelliottia_amnigena_S13_bc13__testmultiplegenomes.RAST.CDS.3400, Lelliottia_amnigena_S13_bc13__testmultiplegenomes.RAST.CDS.824